Organism: Thalassotalea euphylliae. Proteins placed by automatic annotation (unreviewed entries).

Other members. Genes: lspA (DXX94_06155, A0A3E0U0Q5)

Pathway: lipoprotein biosynthesis (signal peptide cleavage) (protein modification) in Thalassotalea euphylliae.
